Organism: Flavobacterium restrictum. Proteins placed by automatic annotation (unreviewed entries).

Sub-pathway: (S)-3-hydroxy-3-methylglutaryl-CoA from (R)-mevalonate
Step 1 of 1: hydroxymethylglutaryl-CoA reductase (EC 1.1.1.88). Genes: FNW21_12930 (A0A553DWM0)
  (R)-mevalonate + 2 NAD(+) + CoA = (3S)-3-hydroxy-3-methylglutaryl-CoA + 2 NADH + 2 H(+) [RHEA:14833]

Pathway: (R)-mevalonate degradation (metabolic intermediate metabolism) in Flavobacterium restrictum.
